Organism: Mucuna pruriens. Proteins placed by automatic annotation (unreviewed entries).

Sub-pathway: AMP from adenine
Step 1 of 1: adenine phosphoribosyltransferase (EC 2.4.2.7). Genes: APT3 (CR513_56153, A0A371EGT3), APT5 (CR513_55606, A0A371EI35), APT1 (CR513_42930, A0A371FFC3), APT3 (CR513_38608, A0A371FRJ3), APT5 (CR513_00662, A0A371IH58)
  AMP + diphosphate = 5-phospho-alpha-D-ribose 1-diphosphate + adenine [RHEA:16609]

Sub-pathway: AMP from adenosine
Step 1 of 1: adenosine kinase (EC 2.7.1.20). Genes: ADK2 (CR513_33023, A0A371G588), ADK2 (CR513_26868, A0A371GKU5)
  adenosine + ATP = AMP + ADP + H(+) [RHEA:20824]

Pathway: AMP biosynthesis via salvage pathway (purine metabolism) in Mucuna pruriens.
